L-methionine biosynthesis via de novo pathway in Dictyobacter arantiisoli

Class: Amino-acid biosynthesis. Proteins placed by automatic annotation (unreviewed entries).

Sub-pathway: L-homoserine from L-aspartate
Step 1 of 3: aspartate kinase (EC 2.7.2.4). Genes: KDI_01900 (A0A5A5T602)
  L-aspartate + ATP = 4-phospho-L-aspartate + ADP [RHEA:23776]
Step 3 of 3: homoserine dehydrogenase (EC 1.1.1.3). Genes: KDI_09330 (A0A5A5T8Q8)
  L-homoserine + NADP(+) = L-aspartate 4-semialdehyde + NADPH + H(+) [RHEA:15761]

Sub-pathway: L-methionine from L-homocysteine (MetH route)
Step 1 of 1: methionine synthase (EC 2.1.1.13). Genes: KDI_24310 (A0A5A5TBZ6)
  (6S)-5-methyl-5,6,7,8-tetrahydrofolate + L-homocysteine = (6S)-5,6,7,8-tetrahydrofolate + L-methionine [RHEA:11172]

Sub-pathway: O-acetyl-L-homoserine from L-homoserine
Step 1 of 1: homoserine O-acetyltransferase (EC 2.3.1.31). Genes: metX (KDI_01880, A0A5A5T6P6)
  L-homoserine + acetyl-CoA = O-acetyl-L-homoserine + CoA [RHEA:13701]
